Galactose metabolism in Aquimixticola soesokkakensis

Class: Carbohydrate metabolism. Proteins placed by automatic annotation (unreviewed entries).

Member: UDP-glucose 4-epimerase (EC 5.1.3.2). Genes: galE (AQS8620_00054, A0A1Y5R7G0)
  UDP-alpha-D-glucose = UDP-alpha-D-galactose [RHEA:22168]
